Organism: Trichomonas vaginalis G3. Proteins placed by automatic annotation (unreviewed entries).

Member: glycine hydroxymethyltransferase (EC 2.1.2.1). Genes: TVAG_109540 (A2EAE3)
  (6R)-5,10-methylene-5,6,7,8-tetrahydrofolate + glycine + H2O = (6S)-5,6,7,8-tetrahydrofolate + L-serine [RHEA:15481]

Pathway: tetrahydrofolate interconversion (one-carbon metabolism) in Trichomonas vaginalis G3.
